Protein homeostasis > ubiquitin-proteasome system > membrane-associated protein degradation > ER-associated protein degradation (ERAD) > substrate processing > E4 multiubiquitination enzyme (UFD2)
Asparagus officinalis, MapMan bin assignment (PLAZA 5.0)

Identifier: 19.2.4.2.3.1
Parent bin: Protein homeostasis > ubiquitin-proteasome system > membrane-associated protein degradation > ER-associated protein degradation (ERAD) > substrate processing

Genes assigned to this bin (1):
- evm.TU.AsparagusV1_08.1397.V1.1
